# Valine, leucine and isoleucine biosynthesis - Rhodobacter capsulatus
KEGG pathway rcp00290
Organism: Rhodobacter capsulatus (Prokaryotes > Bacteria > Alphaproteobacteria > Rhodobacter)
Genes are placed on KEGG's reference pathway by orthology. The organism may not use every step.
Class: Metabolism > Amino acid metabolism

Valine/isoleucine biosynthesis, pyruvate => valine / 2-oxobutanoate => isoleucine (module M00019, complete in this genome)
1. Pyruvate => (S)-2-Acetolactate. (S)-2-Acetolactate + CO2 <=> 2 Pyruvate (R00226, EC 2.2.1.6). Catalysed by acetolactate synthase I/II/III large subunit: ilvI (RCAP_rcc01543); acetolactate synthase I/III small subunit: ilvH (RCAP_rcc01542).
2. (S)-2-Acetolactate <=> 3-Hydroxy-3-methyl-2-oxobutanoic acid (R05071, EC 1.1.1.86). Catalysed by ketol-acid reductoisomerase: ilvC (RCAP_rcc01214).
3. 3-Hydroxy-3-methyl-2-oxobutanoic acid <=> (R)-2,3-Dihydroxy-3-methylbutanoate. (R)-2,3-Dihydroxy-3-methylbutanoate + NADP+ <=> 3-Hydroxy-3-methyl-2-oxobutanoic acid + NADPH + H+ (R04440, EC 1.1.1.86). Catalysed by ketol-acid reductoisomerase: ilvC.
* Alternative to steps 2-3: (S)-2-Acetolactate => (R)-2,3-Dihydroxy-3-methylbutanoate. (R)-2,3-Dihydroxy-3-methylbutanoate + NADP+ <=> (S)-2-Acetolactate + NADPH + H+ (R04439, EC 1.1.1.86). Catalysed by ketol-acid reductoisomerase: ilvC.
4. (R)-2,3-Dihydroxy-3-methylbutanoate => 3-Methyl-2-oxobutanoic acid. (R)-2,3-Dihydroxy-3-methylbutanoate <=> 3-Methyl-2-oxobutanoic acid + H2O (R04441, EC 4.2.1.9). Catalysed by dihydroxy-acid dehydratase: ilvD (RCAP_rcc02993).
5. 3-Methyl-2-oxobutanoic acid => L-Valine. L-Valine + 2-Oxoglutarate <=> 3-Methyl-2-oxobutanoic acid + L-Glutamate (R01214, EC 2.6.1.42). Catalysed by branched-chain amino acid aminotransferase: ilvE1 (RCAP_rcc02765), ilvE2 (RCAP_rcc03227).
6. New starting compound: 2-Oxobutanoate => (S)-2-Aceto-2-hydroxybutanoate. Pyruvate + 2-Oxobutanoate <=> (S)-2-Aceto-2-hydroxybutanoate + CO2 (R08648, EC 2.2.1.6). Catalysed by acetolactate synthase I/II/III large subunit: ilvI; acetolactate synthase I/III small subunit: ilvH.
7. (S)-2-Aceto-2-hydroxybutanoate <=> (R)-3-Hydroxy-3-methyl-2-oxopentanoate (R05069, EC 1.1.1.86). Catalysed by ketol-acid reductoisomerase: ilvC.
8. (R)-3-Hydroxy-3-methyl-2-oxopentanoate <=> (R)-2,3-Dihydroxy-3-methylpentanoate. (R)-2,3-Dihydroxy-3-methylpentanoate + NADP+ <=> (R)-3-Hydroxy-3-methyl-2-oxopentanoate + NADPH + H+ (R05068, EC 1.1.1.86). Catalysed by ketol-acid reductoisomerase: ilvC.
9. (R)-2,3-Dihydroxy-3-methylpentanoate => (S)-3-Methyl-2-oxopentanoic acid. (R)-2,3-Dihydroxy-3-methylpentanoate <=> (S)-3-Methyl-2-oxopentanoic acid + H2O (R05070, EC 4.2.1.9). Catalysed by dihydroxy-acid dehydratase: ilvD.
10. (S)-3-Methyl-2-oxopentanoic acid => L-Isoleucine. L-Isoleucine + 2-Oxoglutarate <=> (S)-3-Methyl-2-oxopentanoic acid + L-Glutamate (R02199, EC 2.6.1.42). Catalysed by branched-chain amino acid aminotransferase: ilvE1, ilvE2.

Leucine biosynthesis, 2-oxoisovalerate => 2-oxoisocaproate (module M00432, complete in this genome)
1. 3-Methyl-2-oxobutanoic acid + Acetyl-CoA => alpha-Isopropylmalate. alpha-Isopropylmalate + CoA <=> Acetyl-CoA + 3-Methyl-2-oxobutanoic acid + H2O (R01213, EC 2.3.3.13). Catalysed by 2-isopropylmalate synthase: leuA (RCAP_rcc01363), RCAP_rcc01756.
2. alpha-Isopropylmalate <=> (2R,3S)-3-Isopropylmalate. alpha-Isopropylmalate <=> 2-Isopropylmaleate + H2O (R03968, EC 4.2.1.33). Catalysed by 3-isopropylmalate/(R)-2-methylmalate dehydratase large subunit: leuC (RCAP_rcc00081); 3-isopropylmalate/(R)-2-methylmalate dehydratase small subunit: leuD (RCAP_rcc00082). Then: (2R,3S)-3-Isopropylmalate <=> 2-Isopropylmaleate + H2O (R04001, EC 4.2.1.33). Catalysed by 3-isopropylmalate/(R)-2-methylmalate dehydratase large subunit: leuC; 3-isopropylmalate/(R)-2-methylmalate dehydratase small subunit: leuD.
3. (2R,3S)-3-Isopropylmalate => 4-Methyl-2-oxopentanoate. (2R,3S)-3-Isopropylmalate + NAD+ <=> (2S)-2-Isopropyl-3-oxosuccinate + NADH + H+ (R04426, EC 1.1.1.85). Catalysed by 3-isopropylmalate dehydrogenase: leuB (RCAP_rcc00085). Then: 4-Methyl-2-oxopentanoate + CO2 <=> (2S)-2-Isopropyl-3-oxosuccinate (R01652). Non-enzymatic.

Isoleucine biosynthesis, pyruvate => 2-oxobutanoate (module M00535, partly present)
1. Pyruvate => (R)-2-Methylmalate. Reaction R07399. No gene is listed for this step.
2. (R)-2-Methylmalate => 2-Methylmaleate. (R)-2-Methylmalate <=> 2-Methylmaleate + H2O (R03896, EC 4.2.1.35). Catalysed by 3-isopropylmalate/(R)-2-methylmalate dehydratase large subunit: leuC; 3-isopropylmalate/(R)-2-methylmalate dehydratase small subunit: leuD.
3. 2-Methylmaleate => D-erythro-3-Methylmalate. 2-Methylmaleate + H2O <=> D-erythro-3-Methylmalate (R03898, EC 4.2.1.35). Catalysed by 3-isopropylmalate/(R)-2-methylmalate dehydratase large subunit: leuC; 3-isopropylmalate/(R)-2-methylmalate dehydratase small subunit: leuD.
4. D-erythro-3-Methylmalate => 2-Oxobutanoate. 2-Oxobutanoate + CO2 + NADH + H+ <=> D-erythro-3-Methylmalate + NAD+ (R00994, EC 1.1.1.85). Catalysed by 3-isopropylmalate dehydrogenase: leuB.

Further reactions
* L-Threonine => 2-Oxobutanoate. L-Threonine <=> 2-Oxobutanoate + Ammonia (R00996, EC 4.3.1.19). Catalysed by threonine dehydratase: ilvA (RCAP_rcc00179).
* L-Leucine <=> 4-Methyl-2-oxopentanoate. L-Leucine + 2-Oxoglutarate <=> 4-Methyl-2-oxopentanoate + L-Glutamate (R01090, EC 2.6.1.42). Catalysed by branched-chain amino acid aminotransferase: ilvE1, ilvE2.

Compounds on the reference map, across all species
Pyruvate; Acetyl-CoA; 2-Oxobutanoate; L-Leucine; 3-Methyl-2-oxobutanoic acid; L-Valine; L-Threonine; 4-Methyl-2-oxopentanoate; L-Isoleucine; (S)-3-Methyl-2-oxopentanoic acid; 2-Methylmaleate; alpha-Isopropylmalate; (R)-2-Methylmalate; 2-Isopropylmaleate; 3-Hydroxy-3-methyl-2-oxobutanoic acid; (2S)-2-Isopropyl-3-oxosuccinate; (R)-2,3-Dihydroxy-3-methylbutanoate; (2R,3S)-3-Isopropylmalate; (S)-2-Aceto-2-hydroxybutanoate; (R)-2,3-Dihydroxy-3-methylpentanoate; (S)-2-Acetolactate; D-erythro-3-Methylmalate; (R)-3-Hydroxy-3-methyl-2-oxopentanoate

Modules complete in this genome
* Valine/isoleucine biosynthesis, pyruvate => valine / 2-oxobutanoate => isoleucine (M00019)
* Isoleucine biosynthesis, threonine => 2-oxobutanoate => isoleucine (M00570)
* Leucine biosynthesis, 2-oxoisovalerate => 2-oxoisocaproate (M00432)

Related pathways
* Glycine, serine and threonine metabolism; Valine, leucine and isoleucine degradation; Pyruvate metabolism
